# RITA1
Organism: Homo sapiens
Modification: phosphorylation
Evidence: text mining, prediction, high-throughput screens or automatic expansion of pathway diagrams; not curated as such by hand; the effect may be indirect
Protein name: RBPJ-interacting and tubulin-associated protein 1

Proteins and sites reported downstream:
1. CHEK1: Ser345 [REACH; PMID 21593792]
2. TP53: Ser15 [Sparser; PMID 26595461]; Ser46 [REACH; PMID 22662219, 22935610]